# Fatty acid biosynthesis - Salvia miltiorrhiza (redroot sage)
KEGG pathway smil00061
Organism: Salvia miltiorrhiza (redroot sage) (Eukaryotes > Plants > Eudicots > Mint family)
The steps and any description are KEGG's general ones. This genome's genes are matched to them by orthology.
Only part of this genome's gene assignments is listed here.
Class: Metabolism > Lipid metabolism

Fatty acid biosynthesis, elongation (module M00083, complete in this genome):
1. Acetyl-[acyl-carrier protein] + Malonyl-[acyl-carrier protein] => Acetoacetyl-[acp]. Acetyl-[acyl-carrier protein] + Malonyl-[acyl-carrier protein] <=> Acetoacetyl-[acp] + CO2 + Acyl-carrier protein (R04355, EC 2.3.1.179). Catalysed by 3-oxoacyl-[acyl-carrier-protein] synthase II: 131014913, 131024555.
2. Acetoacetyl-[acp] <=> (3R)-3-Hydroxybutanoyl-[acyl-carrier protein]. (3R)-3-Hydroxybutanoyl-[acyl-carrier protein] + NADP+ <=> Acetoacetyl-[acp] + NADPH + H+ (R04533, EC 1.1.1.100). Catalysed by 3-oxoacyl-[acyl-carrier protein] reductase: 130995580.
3. (3R)-3-Hydroxybutanoyl-[acyl-carrier protein] <=> But-2-enoyl-[acyl-carrier protein]. (3R)-3-Hydroxybutanoyl-[acyl-carrier protein] <=> But-2-enoyl-[acyl-carrier protein] + H2O (R04428, EC 4.2.1.59). Catalysed by 3-hydroxyacyl-[acyl-carrier-protein] dehydratase: 131018366.
4. But-2-enoyl-[acyl-carrier protein] <=> Butyryl-[acp]. Reaction R04429 or R04430.
5. Butyryl-[acp] + Malonyl-[acyl-carrier protein] => 3-Oxohexanoyl-[acp]. Butyryl-[acp] + Malonyl-[acyl-carrier protein] <=> 3-Oxohexanoyl-[acp] + CO2 + Acyl-carrier protein (R04952, EC 2.3.1.179). Catalysed by 3-oxoacyl-[acyl-carrier-protein] synthase II: 131014913, 131024555.
6. 3-Oxohexanoyl-[acp] <=> (3R)-3-Hydroxyhexanoyl-[acyl-carrier protein]. (3R)-3-Hydroxyhexanoyl-[acyl-carrier protein] + NADP+ <=> 3-Oxohexanoyl-[acp] + NADPH + H+ (R04953, EC 1.1.1.100). Catalysed by 3-oxoacyl-[acyl-carrier protein] reductase: 130995580.
7. (3R)-3-Hydroxyhexanoyl-[acyl-carrier protein] <=> trans-Hex-2-enoyl-[acp]. (3R)-3-Hydroxyhexanoyl-[acyl-carrier protein] <=> trans-Hex-2-enoyl-[acp] + H2O (R04954, EC 4.2.1.59). Catalysed by 3-hydroxyacyl-[acyl-carrier-protein] dehydratase: 131018366.
8. trans-Hex-2-enoyl-[acp] <=> Hexanoyl-[acp]. Reaction R04955 or R04956.
9. Hexanoyl-[acp] + Malonyl-[acyl-carrier protein] => 3-Oxooctanoyl-[acp]. Hexanoyl-[acp] + Malonyl-[acyl-carrier protein] <=> 3-Oxooctanoyl-[acp] + CO2 + Acyl-carrier protein (R04957, EC 2.3.1.179). Catalysed by 3-oxoacyl-[acyl-carrier-protein] synthase II: 131014913, 131024555.
10. 3-Oxooctanoyl-[acp] <=> (3R)-3-Hydroxyoctanoyl-[acyl-carrier protein]. (3R)-3-Hydroxyoctanoyl-[acyl-carrier protein] + NADP+ <=> 3-Oxooctanoyl-[acp] + NADPH + H+ (R04536, EC 1.1.1.100). Catalysed by 3-oxoacyl-[acyl-carrier protein] reductase: 130995580.
11. (3R)-3-Hydroxyoctanoyl-[acyl-carrier protein] <=> trans-Oct-2-enoyl-[acp]. (3R)-3-Hydroxyoctanoyl-[acyl-carrier protein] <=> trans-Oct-2-enoyl-[acp] + H2O (R04537, EC 4.2.1.59). Catalysed by 3-hydroxyacyl-[acyl-carrier-protein] dehydratase: 131018366.
12. trans-Oct-2-enoyl-[acp] <=> Octanoyl-[acp]. Reaction R04958 or R04959.
13. Octanoyl-[acp] + Malonyl-[acyl-carrier protein] => 3-Oxodecanoyl-[acp]. Octanoyl-[acp] + Malonyl-[acyl-carrier protein] <=> 3-Oxodecanoyl-[acp] + CO2 + Acyl-carrier protein (R04960, EC 2.3.1.179). Catalysed by 3-oxoacyl-[acyl-carrier-protein] synthase II: 131014913, 131024555.
14. 3-Oxodecanoyl-[acp] <=> (3R)-3-Hydroxydecanoyl-[acyl-carrier protein]. (3R)-3-Hydroxydecanoyl-[acyl-carrier protein] + NADP+ <=> 3-Oxodecanoyl-[acp] + NADPH (R04534, EC 1.1.1.100). Catalysed by 3-oxoacyl-[acyl-carrier protein] reductase: 130995580.
15. (3R)-3-Hydroxydecanoyl-[acyl-carrier protein] <=> trans-Dec-2-enoyl-[acp]. (3R)-3-Hydroxydecanoyl-[acyl-carrier protein] <=> trans-Dec-2-enoyl-[acp] + H2O (R04535, EC 4.2.1.59). Catalysed by 3-hydroxyacyl-[acyl-carrier-protein] dehydratase: 131018366.
16. trans-Dec-2-enoyl-[acp] <=> Decanoyl-[acp]. Reaction R04961 or R04962.
17. Decanoyl-[acp] + Malonyl-[acyl-carrier protein] => 3-Oxododecanoyl-[acp]. Decanoyl-[acp] + Malonyl-[acyl-carrier protein] <=> 3-Oxododecanoyl-[acp] + CO2 + Acyl-carrier protein (R04963, EC 2.3.1.179). Catalysed by 3-oxoacyl-[acyl-carrier-protein] synthase II: 131014913, 131024555.
18. 3-Oxododecanoyl-[acp] <=> (3R)-3-Hydroxydodecanoyl-[acyl-carrier protein]. (3R)-3-Hydroxydodecanoyl-[acyl-carrier protein] + NADP+ <=> 3-Oxododecanoyl-[acp] + NADPH + H+ (R04964, EC 1.1.1.100). Catalysed by 3-oxoacyl-[acyl-carrier protein] reductase: 130995580.
19. (3R)-3-Hydroxydodecanoyl-[acyl-carrier protein] <=> trans-Dodec-2-enoyl-[acp]. (3R)-3-Hydroxydodecanoyl-[acyl-carrier protein] <=> trans-Dodec-2-enoyl-[acp] + H2O (R04965, EC 4.2.1.59). Catalysed by 3-hydroxyacyl-[acyl-carrier-protein] dehydratase: 131018366.
20. trans-Dodec-2-enoyl-[acp] <=> Dodecanoyl-[acyl-carrier protein]. Reaction R04724 or R04725.
21. Dodecanoyl-[acyl-carrier protein] + Malonyl-[acyl-carrier protein] => 3-Oxotetradecanoyl-[acp]. Dodecanoyl-[acyl-carrier protein] + Malonyl-[acyl-carrier protein] <=> 3-Oxotetradecanoyl-[acp] + CO2 + Acyl-carrier protein (R04726, EC 2.3.1.179). Catalysed by 3-oxoacyl-[acyl-carrier-protein] synthase II: 131014913, 131024555.
22. 3-Oxotetradecanoyl-[acp] <=> (3R)-3-Hydroxytetradecanoyl-[acyl-carrier protein]. (3R)-3-Hydroxytetradecanoyl-[acyl-carrier protein] + NADP+ <=> 3-Oxotetradecanoyl-[acp] + NADPH + H+ (R04566, EC 1.1.1.100). Catalysed by 3-oxoacyl-[acyl-carrier protein] reductase: 130995580.
23. (3R)-3-Hydroxytetradecanoyl-[acyl-carrier protein] <=> trans-Tetradec-2-enoyl-[acp]. (3R)-3-Hydroxytetradecanoyl-[acyl-carrier protein] <=> trans-Tetradec-2-enoyl-[acp] + H2O (R04568, EC 4.2.1.59). Catalysed by 3-hydroxyacyl-[acyl-carrier-protein] dehydratase: 131018366.
24. trans-Tetradec-2-enoyl-[acp] <=> Tetradecanoyl-[acp]. Reaction R04966 or R04967.
25. Tetradecanoyl-[acp] + Malonyl-[acyl-carrier protein] => 3-Oxohexadecanoyl-[acp]. Tetradecanoyl-[acp] + Malonyl-[acyl-carrier protein] <=> 3-Oxohexadecanoyl-[acp] + CO2 + Acyl-carrier protein (R04968, EC 2.3.1.179). Catalysed by 3-oxoacyl-[acyl-carrier-protein] synthase II: 131014913, 131024555.
26. 3-Oxohexadecanoyl-[acp] <=> (3R)-3-Hydroxypalmitoyl-[acyl-carrier protein]. (3R)-3-Hydroxypalmitoyl-[acyl-carrier protein] + NADP+ <=> 3-Oxohexadecanoyl-[acp] + NADPH + H+ (R04543, EC 1.1.1.100). Catalysed by 3-oxoacyl-[acyl-carrier protein] reductase: 130995580.
27. (3R)-3-Hydroxypalmitoyl-[acyl-carrier protein] <=> trans-Hexadec-2-enoyl-[acp]. (3R)-3-Hydroxypalmitoyl-[acyl-carrier protein] <=> trans-Hexadec-2-enoyl-[acp] + H2O (R04544, EC 4.2.1.59). Catalysed by 3-hydroxyacyl-[acyl-carrier-protein] dehydratase: 131018366.
28. trans-Hexadec-2-enoyl-[acp] <=> Hexadecanoyl-[acp]. Reaction R04969 or R04970.

Fatty acid biosynthesis, initiation (module M00082, complete in this genome):
1. Acetyl-CoA <=> Malonyl-CoA. ATP + Acetyl-CoA + HCO3- <=> ADP + Orthophosphate + Malonyl-CoA (R00742, EC 6.4.1.2). Catalysed by acetyl-CoA carboxylase, biotin carboxylase subunit: 130993228; acetyl-CoA carboxylase carboxyl transferase subunit alpha: 131022560, 131022561; acetyl-CoA carboxylase carboxyl transferase subunit beta: 130998551, accD (14676021); acetyl-CoA carboxylase biotin carboxyl carrier protein: 130988116, 131008839, 131016926.
2. Malonyl-CoA => Malonyl-[acyl-carrier protein]. Malonyl-CoA + Acyl-carrier protein <=> CoA + Malonyl-[acyl-carrier protein] (R01626, EC 2.3.1.39). Catalysed by [acyl-carrier-protein] S-malonyltransferase: 130992057.
3. From the substrate of step 1: Acetyl-CoA => Acetyl-[acyl-carrier protein]. Reaction R01624.
4. Acetyl-[acyl-carrier protein] + Malonyl-[acyl-carrier protein] => Acetoacetyl-[acp]. Reaction R04355 (131014913, 131024555), as in step 1 of module M00083.
- Alternative to steps 3-4: Acetyl-CoA + Malonyl-[acyl-carrier protein] => Acetoacetyl-[acp]. Acetyl-CoA + Malonyl-[acyl-carrier protein] <=> Acetoacetyl-[acp] + CoA + CO2 (R10707, EC 2.3.1.180). Catalysed by 3-oxoacyl-[acyl-carrier-protein] synthase III: 130987689.

Further reactions:
- Hexadecanoic acid => Palmitoyl-CoA. ATP + Hexadecanoic acid + CoA <=> AMP + Palmitoyl-CoA + Diphosphate (R01280, EC 6.2.1.3). Catalysed by long-chain-fatty-acid---CoA ligase: 130991509.
- Acyl-[acyl-carrier protein] + Malonyl-[acyl-carrier protein] => 3-Oxoacyl-[acyl-carrier protein]. Acyl-[acyl-carrier protein] + Malonyl-[acyl-carrier protein] <=> 3-Oxoacyl-[acyl-carrier protein] + CO2 + Acyl-carrier protein (R02768, EC 2.3.1.179). Catalysed by 3-oxoacyl-[acyl-carrier-protein] synthase II: 131014913, 131024555.
- 3-Oxoacyl-[acyl-carrier protein] <=> (3R)-3-Hydroxyacyl-[acyl-carrier protein]. (3R)-3-Hydroxyacyl-[acyl-carrier protein] + NADP+ <=> 3-Oxoacyl-[acyl-carrier protein] + NADPH + H+ (R02767, EC 1.1.1.100). Catalysed by 3-oxoacyl-[acyl-carrier protein] reductase: 130995580.
- (3R)-3-Hydroxyacyl-[acyl-carrier protein] <=> trans-2,3-Dehydroacyl-[acyl-carrier protein]. (3R)-3-Hydroxyacyl-[acyl-carrier protein] <=> trans-2,3-Dehydroacyl-[acyl-carrier protein] + H2O (R10208, EC 4.2.1.59). Catalysed by 3-hydroxyacyl-[acyl-carrier-protein] dehydratase: 131018366.
- Hexadecanoyl-[acp] + Malonyl-[acyl-carrier protein] => 3-Oxostearoyl-[acp]. Hexadecanoyl-[acp] + Malonyl-[acyl-carrier protein] <=> 3-Oxostearoyl-[acp] + Acyl-carrier protein + CO2 (R07762, EC 2.3.1.179). Catalysed by 3-oxoacyl-[acyl-carrier-protein] synthase II: 131014913, 131024555.
- 3-Oxostearoyl-[acp] <=> (3R)-3-Hydroxyoctadecanoyl-[acyl-carrier protein]. 3-Oxostearoyl-[acp] + NADPH + H+ <=> (3R)-3-Hydroxyoctadecanoyl-[acyl-carrier protein] + NADP+ (R07763, EC 1.1.1.100). Catalysed by 3-oxoacyl-[acyl-carrier protein] reductase: 130995580.
- (3R)-3-Hydroxyoctadecanoyl-[acyl-carrier protein] <=> (2E)-Octadecenoyl-[acp]. (3R)-3-Hydroxyoctadecanoyl-[acyl-carrier protein] <=> (2E)-Octadecenoyl-[acp] + H2O (R07764, EC 2.3.1.-, 4.2.1.-). Catalysed by 3-hydroxyacyl-[acyl-carrier-protein] dehydratase: 131018366.
- Oleoyl-[acyl-carrier protein] => (9Z)-Octadecenoic acid. Oleoyl-[acyl-carrier protein] + H2O <=> Acyl-carrier protein + (9Z)-Octadecenoic acid (R02814, EC 3.1.2.14). Catalysed by fatty acyl-ACP thioesterase A: 130999513.
- Octadecanoyl-[acyl-carrier protein] => Octadecanoic acid. Octadecanoyl-[acyl-carrier protein] + H2O <=> Acyl-carrier protein + Octadecanoic acid (R08163, EC 3.1.2.14). Catalysed by fatty acyl-ACP thioesterase A: 130999513.
- Hexadecenoyl-[acyl-carrier protein] => (9Z)-Hexadecenoic acid. Hexadecenoyl-[acyl-carrier protein] + H2O <=> Acyl-carrier protein + (9Z)-Hexadecenoic acid (R08162, EC 3.1.2.14). Catalysed by fatty acyl-ACP thioesterase A: 130999513.
- Long-chain fatty acid => Long-chain acyl-CoA. ATP + Long-chain fatty acid + CoA <=> AMP + Diphosphate + Long-chain acyl-CoA (R00390, EC 6.2.1.3). Catalysed by long-chain-fatty-acid---CoA ligase: 130991509.
- Malonate => Malonyl-CoA. ATP + Malonate + CoA <=> AMP + Diphosphate + Malonyl-CoA (R12300, EC 6.2.1.76, 6.2.1.-). Catalysed by malonyl-CoA/methylmalonyl-CoA synthetase: 130992468, 131011936.
- Long-chain acyl-[acyl-carrier protein] => Long-chain fatty acid. Long-chain acyl-[acyl-carrier protein] + H2O <=> Acyl-carrier protein + Long-chain fatty acid (R12329, EC 3.1.2.14). Catalysed by fatty acyl-ACP thioesterase A: 130999513.

Modules complete in this genome:
- beta-Oxidation, acyl-CoA synthesis (M00086)
- Fatty acid biosynthesis, initiation (M00082)
- Fatty acid biosynthesis, elongation (M00083)
